beta-Alanine metabolism - Shewanella psychrophila
KEGG pathway spsw00410
Organism: Shewanella psychrophila (Prokaryotes > Bacteria > other Gammaproteobacteria > Shewanella)
Projected from a reference pathway through KEGG orthologs, so not all of it need apply to this organism.
Class: Metabolism > Metabolism of other amino acids

## Reactions
- Propenoyl-CoA <=> 3-Hydroxypropionyl-CoA. 3-Hydroxypropionyl-CoA <=> Propenoyl-CoA + H2O (R03045, EC 4.2.1.17). Catalysed by 3-hydroxyacyl-CoA dehydrogenase / enoyl-CoA hydratase / 3-hydroxybutyryl-CoA epimerase: Sps_01792; 3-hydroxyacyl-CoA dehydrogenase / enoyl-CoA hydratase / 3-hydroxybutyryl-CoA epimerase / enoyl-CoA isomerase: Sps_00056.
- 3-Oxopropanoate => Acetyl-CoA. 3-Oxopropanoate + CoA + NAD+ <=> Acetyl-CoA + CO2 + NADH + H+ (R00705, EC 1.2.1.18, 1.2.1.27). Catalysed by malonate-semialdehyde dehydrogenase (acetylating) / methylmalonate-semialdehyde dehydrogenase: Sps_02045, Sps_02566.
- 3-Oxopropanoate => Acetyl-CoA. 3-Oxopropanoate + CoA + NADP+ <=> Acetyl-CoA + CO2 + NADPH + H+ (R00706, EC 1.2.1.18). Catalysed by malonate-semialdehyde dehydrogenase (acetylating) / methylmalonate-semialdehyde dehydrogenase: Sps_02045, Sps_02566.
- 3-Oxopropanoate <=> beta-Alanine. L-Alanine + 3-Oxopropanoate <=> Pyruvate + beta-Alanine (R00907, EC 2.6.1.18). Catalysed by beta-alanine--pyruvate transaminase: Sps_02565.
- beta-Alanine <=> 3-Oxopropanoate. beta-Alanine + 2-Oxoglutarate <=> 3-Oxopropanoate + L-Glutamate (R00908, EC 2.6.1.19). Catalysed by 4-aminobutyrate aminotransferase / (S)-3-amino-2-methylpropionate transaminase / 5-aminovalerate transaminase: Sps_02823.
- beta-Alanine => Pantothenate. ATP + (R)-Pantoate + beta-Alanine <=> AMP + Diphosphate + Pantothenate (R02473, EC 6.3.2.1). Catalysed by pantoate--beta-alanine ligase: Sps_04988.
- 3-Ureidopropionate <=> beta-Alanine. 3-Ureidopropionate + H2O <=> beta-Alanine + CO2 + Ammonia (R00905, EC 3.5.1.6). Catalysed by beta-ureidopropionase / N-carbamoyl-L-amino-acid hydrolase: Sps_03941.
